A KEGG organism pathway
Organism: Sordaria macrospora (Eukaryotes > Fungi > Ascomycetes > Sordariomycetes)
Projected from a reference pathway through KEGG orthologs, so not all of it need apply to this organism.

[Reaction sequence 1]
1) Sulfate <=> Adenylyl sulfate. ATP + Sulfate <=> Diphosphate + Adenylyl sulfate (R00529, EC 2.7.7.4). Catalysed by sulfate adenylyltransferase: SMAC_05429.
2) Adenylyl sulfate => 3'-Phosphoadenylyl sulfate. ATP + Adenylyl sulfate <=> ADP + 3'-Phosphoadenylyl sulfate (R00509, EC 2.7.1.25). Catalysed by adenylylsulfate kinase: SMAC4_08456 (10804343).
3) 3'-Phosphoadenylyl sulfate => Sulfite. Thioredoxin + 3'-Phosphoadenylyl sulfate <=> Thioredoxin disulfide + Sulfite + Adenosine 3',5'-bisphosphate (R02021, EC 1.8.4.8). Catalysed by phosphoadenosine phosphosulfate reductase: SMAC_05448.
4) Sulfite <=> Hydrogen sulfide. Hydrogen sulfide + 3 NADP+ + 3 H2O <=> Sulfite + 3 NADPH + 3 H+ (R00858, EC 1.8.1.2). Catalysed by sulfite reductase (NADPH) flavoprotein alpha-component: SMAC_00661; sulfite reductase (NADPH) hemoprotein beta-component: SMAC_07163.

[Further reactions]
- O-Acetyl-L-serine + Hydrogen sulfide => L-Cysteine. O-Acetyl-L-serine + Hydrogen sulfide <=> L-Cysteine + Acetate (R00897, EC 2.5.1.47). Catalysed by cysteine synthase: SMAC_05796, SMAC_02214; O-acetylhomoserine/O-acetylserine sulfhydrylase: SMAC_02379.
- 3'-Phosphoadenylyl sulfate => Adenylyl sulfate. 3'-Phosphoadenylyl sulfate + H2O <=> Adenylyl sulfate + Orthophosphate (R00508, EC 3.1.3.7). Catalysed by 3'(2'), 5'-bisphosphate nucleotidase: SMAC_04112, SMAC_05709, SMAC_00652.
- Sulfite => Sulfate. Sulfite + Oxygen + H2O <=> Sulfate + Hydrogen peroxide (R00533, EC 1.8.3.1). Catalysed by sulfite oxidase: SMAC_07458, SMAC_01132.
- O-Succinyl-L-homoserine + Hydrogen sulfide => Succinate + L-Homocysteine. O-Succinyl-L-homoserine + Hydrogen sulfide <=> L-Homocysteine + Succinate (R01288, EC 2.5.1.48). Catalysed by cystathionine gamma-synthase: SMAC_09398, SMAC_08048, SMAC_08318.
- Hydrogen sulfide => S-Sulfanylglutathione. Hydrogen sulfide + Glutathione + Quinone <=> S-Sulfanylglutathione + Hydroquinone (R11929, EC 1.8.5.8). Catalysed by eukaryotic sulfide quinone oxidoreductase: SMAC_07747.
- Thiosulfate => Sulfite. Thiosulfate + Cyanide ion <=> Sulfite + Thiocyanate (R01931, EC 2.8.1.1). Catalysed by thiosulfate/3-mercaptopyruvate sulfurtransferase: SMAC_07393.
- L-Homoserine => O-Succinyl-L-homoserine. Succinyl-CoA + L-Homoserine <=> CoA + O-Succinyl-L-homoserine (R01777, EC 2.3.1.46). Catalysed by homoserine O-acetyltransferase/O-succinyltransferase: SMAC_07068.

[Compounds on the reference map, across all species]
Acetate; Succinate; 3'-Phosphoadenylyl sulfate; Adenosine 3',5'-bisphosphate; Sulfate; L-Serine; Acetaldehyde; Sulfur; Sulfite; L-Cysteine; L-Homocysteine; Adenylyl sulfate; Taurine; L-Homoserine; Hydrogen sulfide; Thiosulfate; Methanethiol; Dimethyl sulfide; O-Acetyl-L-serine; O-Succinyl-L-homoserine; Trithionate; Tetrathionate; 2-(Methylthio)ethanesulfonate; S,S-Dimethyl-beta-propiothetin; 3-(Methylthio)propanoate; Dimethyl sulfone; Dimethyl sulfoxide; Methanesulfonic acid; Alkanesulfonate; Polysulfide; 3-(Methylthio)propanoyl-CoA; 3-(Methylthio)acryloyl-CoA

Name of this pathway: Sulfur metabolism - Sordaria macrospora
KEGG pathway smp00920
Class: Metabolism > Energy metabolism

Sulfur is an essential element for life and the metabolism of organic sulfur compounds plays an important role in the global sulfur cycle. Sulfur occurs in various oxidation states ranging from +6 in sulfate to -2 in sulfide (H2S). Sulfate reduction can occur in both an energy consuming assimilatory pathway and an energy producing dissimilatory pathway. The assimilatory pathway, which is found in a wide range of organisms, produces reduced sulfur compounds for the biosynthesis of S-containing amino acids and does not lead to direct excretion of sulfide. In the dissimilatory pathway, which is restricted to obligatory anaerobic bacterial and archaeal lineages, sulfate (or sulfur) is the terminal electron acceptor of the respiratory chain producing large quantities of inorganic sulfide. Both pathways start from the activation of sulfate by reaction with ATP to form adenylyl sulfate (APS). In the assimilatory pathway APS is converted to 3'-phosphoadenylyl sulfate (PAPS) and then reduced to sulfite, and sulfite is further reduced to sulfide by the assimilatory sulfite reductase. In the dissimilatory pathway APS is directly reduced to sulfite, and sulfite is further reduced to sulfide by the dissimilatory sulfite reductase. The capacity for oxidation of sulfur is quite widespread among bacteria and archaea, comprising phototrophs and chemolithoautotrophs. The SOX (sulfur-oxidation) system is a well-known sulfur oxidation pathway and is found in both photosynthetic and non-photosynthetic sulfur-oxidizing bacteria. Green sulfur bacteria and purple sulfur bacteria carry out anoxygenic photosynthesis with reduced sulfur compounds such as sulfide and elemental sulfur, as well as thiosulfate (in some species with the SOX system), as the electron donor for photoautotrophic growth. In some chemolithoautotrophic sulfur oxidizers (such as Thiobacillus denitrificans), it has been suggested that dissimilatory sulfur reduction enzymes operate in the reverse direction, forming a sulfur oxidation pathway from sulfite to APS and then to sulfate.

[Modules complete in this genome]
- Assimilatory sulfate reduction, sulfate => H2S (M00176)
